Organism: Carica papaya
Source: MapMan bin assignment (PLAZA 5.0)

Genes assigned to this bin (4):
Cpa.g.c32972.1, Cpa.g.sc27.113, Cpa.g.c32257.1, Cpa.g.sc1414.1

MapMan bin: Vesicle trafficking > endocytic trafficking > ESCRT-mediated sorting > ESCRT-I complex > component VPS28
Identifier: 22.4.1.1.2
Parent bin: Vesicle trafficking > endocytic trafficking > ESCRT-mediated sorting > ESCRT-I complex
